Tigit
Organism: Rattus norvegicus

Receptors in cell-cell communication lists:
- Pvr: listed by ConnectomeDB2025; inferred from the human pair; PMID 19011627, 19815499